One subsystem of iTO977_v1.00_raven (YeastsModels), a genome-scale metabolic model of Saccharomyces cerevisiae S288C: 16 reactions.

reaction | equation | compartment | EC | gene rule | PMID
Aminodeoxychorismate synthase | L-glutamine + chorismate => 4-amino-4-deoxychorismate + L-glutamate | cytoplasm | 2.6.1.85 | - | -
Aminodeoxychorismate lyase | 4-amino-4-deoxychorismate => 4-aminobenzoate + pyruvate | cytoplasm | 4.-.-.- | - | -
Dihydropteroate synthase | (2-amino-4-hydroxy-7,8-dihydropteridin-6-yl)methyl trihydrogen diphosphate + 4-aminobenzoate => dihydropteroate + diphosphate | cytoplasm | 2.5.1.15 | - | -
Dihydrofolate synthase | ATP + L-glutamate + dihydropteroate => ADP + dihydrofolate + phosphate | cytoplasm | 6.3.2.12 | - | -
Dihydrofolate reductase | NADPH + dihydrofolate => NADP(+) + tetrahydrofolate | cytoplasm | 1.5.1.3 | - | -
Folylpolyglutamate synthase | ATP + L-glutamate + tetrahydrofolate <=> ADP + phosphate + tetrahydrofolyl-(Glu)n | cytoplasm | 6.3.2.17 | - | -
Dihydropteroate synthase | 2-amino-6-(hydroxymethyl)-7,8-dihydropteridin-4-ol + 4-aminobenzoate => dihydropteroate | cytoplasm | 2.5.1.15 | - | -
Dihydrofolate reductase | NADPH + dihydrofolate => NADP(+) + tetrahydrofolate | mitochondrion | 1.5.1.3 | - | -
GTP cyclohydrolase 1 | GTP => 7,8-dihydroneopterin 3'-triphosphate + formate | cytoplasm | 3.5.4.16 | - | -
Alkaline phosphatase | 7,8-dihydroneopterin 3'-triphosphate => 7,8-dihydroneopterin + 3 phosphate | cytoplasm | 3.1.3.1 | - | -
Dihydroneopterin aldolase | 7,8-dihydroneopterin => 2-amino-6-(hydroxymethyl)-7,8-dihydropteridin-4-ol + glycolaldehyde | cytoplasm | 4.1.2.25 | - | -
2-amino-4-hydroxy-6-hydroxymethyldihydropteridine pyrophosphokinase | 2-amino-6-(hydroxymethyl)-7,8-dihydropteridin-4-ol + ATP => (2-amino-4-hydroxy-7,8-dihydropteridin-6-yl)methyl trihydrogen diphosphate + AMP | cytoplasm | 2.7.6.3 | - | -
Dihydroneopterin triphosphate pyrophosphorylase | 7,8-dihydroneopterin 3'-triphosphate => 7,8-dihydroneopterin 3'-phosphate + diphosphate | cytoplasm | 3.6.1.- | - | -
ATPase GET3 | 7,8-dihydroneopterin 3'-phosphate => 7,8-dihydroneopterin + phosphate | cytoplasm | 3.6.3.16 | - | -
5-formyltetrahydrofolate cyclo-ligase | 10-formyltetrahydrofolate + ATP => 5-methyltetrahydrofolate + ADP + phosphate | mitochondrion | 6.3.3.2 | - | -
5-formyltetrahydrofolate cyclo-ligase | 10-formyltetrahydrofolate + ATP => 5-methyltetrahydrofolate + ADP + phosphate | cytoplasm | 6.3.3.2 | - | -

Subsystem: Folate metabolism